One subsystem of Vibrio-natriegens-ATCC_14048-M9 (27410/27410-2020-group-project-group-7_vibrio-natriegens), a genome-scale metabolic model of Vibrio natriegens NBRC 15636 = ATCC 14048 = DSM 759: 43 reactions and 20 genes.
The model file names no subsystems; reactions are grouped by the subsystem or pathway that their identifiers have in BiGG, VMH, KEGG or MetaCyc, so a group may be only a fragment of its pathway.

1. 1,4-alpha-D-glucan transport via diffusion (extracellular to periplasm) irreversible, EC 2.4.1.161
   1,4-alpha-D-glucan [extracellular space] => 1,4-alpha-D-glucan [periplasm]
   Genes: WP_014235001.1

2. 3-methylbutanoic acid transport via diffusion (extracellular to periplasm)
   3-Methylbutanoic acid [extracellular space] <=> 3-Methylbutanoic acid [periplasm]
   Genes: WP_014231597.1 or WP_020335677.1

3. Adenosine transport via diffusion (extracellular to periplasm)
   Adenosine [extracellular space] <=> Adenosine [periplasm]
   Genes: WP_020334302.1

4. Arsenate transporter (extracellular to periplasm)
   Arsenate [extracellular space] <=> Arsenate [periplasm]
   Genes: WP_014231597.1 or WP_020335677.1

5. Benzoate transport via diffusion (extracellular to periplasm)
   Benzoate [extracellular space] <=> Benzoate [periplasm]
   Genes: WP_014231597.1 or WP_020335677.1

6. Chloramphenicol transport via TolC system
   Chloramphenicol [periplasm] + H+ [periplasm] => H+ [cytosol] + Chloramphenicol [extracellular space]
   Genes: (WP_014230771.1 and WP_014231449.1) or (WP_014230771.1 and WP_020332918.1) or (WP_014231449.1 and WP_020332918.1) or (WP_014230771.1 and WP_014231449.1 and WP_020332918.1)

7. Cromate transport via diffusion (extracellular to periplasm)
   Chromate [extracellular space] <=> Chromate [periplasm]
   Genes: WP_014231597.1 or WP_020335677.1

8. Deoxyadenosine transport via diffusion (extracellular to periplasm)
   Deoxyadenosine [extracellular space] <=> Deoxyadenosine [periplasm]
   Genes: WP_020334302.1

9. Deoxycytidine transport via diffusion (extracellular to periplasm)
   Deoxycytidine [extracellular space] <=> Deoxycytidine [periplasm]
   Genes: WP_020334302.1

10. Fatty acid (dodecanoate) transport via facilitated irreversible diffusion (extracellular to periplasm)
   Dodecanoate (n-C12:0) [extracellular space] => Dodecanoate (n-C12:0) [periplasm]
   Genes: WP_020334905.1

11. Doxorubicin transport via TolC system
   Doxorubicin [periplasm] + H+ [periplasm] => H+ [cytosol] + Doxorubicin [extracellular space]
   Genes: (WP_014230771.1 and WP_014231449.1) or (WP_014230771.1 and WP_020332918.1) or (WP_014231449.1 and WP_020332918.1) or (WP_014230771.1 and WP_014231449.1 and WP_020332918.1)

12. Deoxyuridine transport via diffusion (extracellular to periplasm)
   Deoxyuridine [extracellular space] <=> Deoxyuridine [periplasm]
   Genes: WP_020334302.1

13. Ferric-dicitrate transport via ton system (extracellular)
   Fe(III)dicitrate [extracellular space] + H+ [periplasm] => H+ [cytosol] + Fe(III)dicitrate [periplasm]
   Genes: (WP_014231360.1 and WP_020334031.1) or (WP_014231360.1 and WP_020334635.1 and WP_049873777.1) or (WP_014231360.1 and WP_014231361.1 and WP_020334635.1 and WP_049873777.1)

14. Fe-enterobactin transport via ton system (extracellular)
   Fe-enterobactin [extracellular space] + H+ [periplasm] => H+ [cytosol] + Fe-enterobactin [periplasm]
   Genes: WP_014231360.1 or (WP_014231360.1 and WP_020334635.1) or (WP_014231360.1 and WP_014231361.1 and WP_020334635.1)

15. Fusidic acid transport via TolC system
   Fusidic acid [periplasm] + H+ [periplasm] => H+ [cytosol] + Fusidic acid [extracellular space]
   Genes: (WP_014230771.1 and WP_014231449.1) or (WP_014230771.1 and WP_020332918.1) or (WP_014231449.1 and WP_020332918.1) or (WP_014230771.1 and WP_014231449.1 and WP_020332918.1)

16. Guanine transport via diffusion (extracellular to periplasm)
   Guanine [extracellular space] <=> Guanine [periplasm]
   Genes: WP_014231597.1 or WP_020334302.1 or WP_020335677.1

17. Bicarbonate transport via diffusion (extracellular to periplasm)
   Bicarbonate [extracellular space] <=> Bicarbonate [periplasm]

18. Hexadecanoate transport via facilitated irreversible diffusion (extracellular to periplasm)
   Hexadecanoate (n-C16:0) [extracellular space] => Hexadecanoate (n-C16:0) [periplasm]
   Genes: WP_020334905.1

19. Hexadecenoate transport via facilitated irreversible diffusion (extracellular to periplasm)
   Hexadecenoate (n-C16:1) [extracellular space] => Hexadecenoate (n-C16:1) [periplasm]
   Genes: WP_020334905.1

20. 4-hydroxyphenylacetate transport via diffusion (extracellular to periplasm)
   4-Hydroxyphenylacetate [extracellular space] <=> 4-Hydroxyphenylacetate [periplasm]
   Genes: WP_014233529.1 or WP_020333911.1 or WP_020334970.1 or WP_020335310.1

21. Inosine transport via diffusion (extracellular to periplasm)
   Inosine [extracellular space] <=> Inosine [periplasm]
   Genes: WP_020334302.1

22. Maltohexaose transport via diffusion (extracellular to periplasm) irreversible
   Maltohexaose [extracellular space] => Maltohexaose [periplasm]
   Genes: WP_014235001.1

23. MaltopentaoseMaltotriose transport via diffusion (extracellular to periplasm) irreversible
   Maltopentaose [extracellular space] => Maltopentaose [periplasm]
   Genes: WP_014235001.1

24. MaltoseMaltotriose transport via diffusion (extracellular to periplasm) irreversible
   Maltose [extracellular space] => Maltose [periplasm]
   Genes: WP_014235001.1

25. Maltotriose transport via diffusion (extracellular to periplasm) irreversible
   Maltotriose [extracellular space] => Maltotriose [periplasm]
   Genes: WP_014235001.1

26. MaltotetraoseMaltotriose transport via diffusion (extracellular to periplasm) irreversible
   Maltotetraose [extracellular space] => Maltotetraose [periplasm]
   Genes: WP_014235001.1

27. Minocycline transport via TolC system
   H+ [periplasm] + Minocycline [periplasm] => H+ [cytosol] + Minocycline [extracellular space]
   Genes: (WP_014230771.1 and WP_014231449.1) or (WP_014230771.1 and WP_020332918.1) or (WP_014231449.1 and WP_020332918.1) or (WP_014230771.1 and WP_014231449.1 and WP_020332918.1)

28. Octadecanoate transport via facilitated irreversible diffusion (extracellular to periplasm)
   Octadecanoate (n-C18:0) [extracellular space] => Octadecanoate (n-C18:0) [periplasm]
   Genes: WP_020334905.1

29. Octadecenoate (n-C18:1) transport via facilitated irreversible diffusion (extracellular to periplasm)
   Octadecenoate (n-C18:1) [extracellular space] => Octadecenoate (n-C18:1) [periplasm]
   Genes: WP_020334905.1

30. Oxalate:Formate antiporter (extracellular to periplasm)
   Oxalate [extracellular space] <=> Oxalate [periplasm]
   Genes: WP_014231597.1 or WP_020335677.1

31. Protoheme transport irreversible out via diffusion (periplasm to extracellular)
   Protoheme [periplasm] => Protoheme [extracellular space]

32. Propanol transport via diffusion (extracellular to periplasm)
   1-Propanol [extracellular space] <=> 1-Propanol [periplasm]
   Genes: WP_014231597.1 or WP_020335677.1

33. Salmochelin S4 Fe III transport via ton system extracellular
   H+ [periplasm] + Salmochelin-S4-Fe-III [extracellular space] => H+ [cytosol] + Salmochelin-S4-Fe-III [periplasm]
   Genes: (WP_014231360.1 and WP_020334635.1) or (WP_020333503.1 and WP_020334732.1) or (WP_014231360.1 and WP_014231361.1 and WP_020334635.1) or (WP_014231360.1 and WP_020333489.1 and WP_020334635.1) or (WP_014231360.1 and WP_014231361.1 and WP_020333489.1 and WP_020334635.1)

34. Toluene  outer membrane porin transport
   Toluene [extracellular space] <=> Toluene [periplasm]
   Genes: WP_014231597.1 or WP_020335677.1

35. Tetradecanoate transport via facilitated irreversible diffusion (extracellular to periplasm)
   Tetradecanoate (n-C14:0) [extracellular space] => Tetradecanoate (n-C14:0) [periplasm]
   Genes: WP_020334905.1

36. Tetradecenoate transport via facilitated irreversible diffusion (extracellular to periplasm)
   Tetradecenoate (n-C14:1) [extracellular space] => Tetradecenoate (n-C14:1) [periplasm]
   Genes: WP_020334905.1

37. Tetracycline transport via TolC system
   H+ [periplasm] + Tetracycline [periplasm] => H+ [cytosol] + Tetracycline [extracellular space]
   Genes: (WP_014230771.1 and WP_014231449.1) or (WP_014230771.1 and WP_020332918.1) or (WP_014231449.1 and WP_020332918.1) or (WP_014230771.1 and WP_014231449.1 and WP_020332918.1)

38. Uridine transport via diffusion (extracellular to periplasm)
   Uridine [extracellular space] <=> Uridine [periplasm]
   Genes: WP_020334302.1

39. Vanillate transport via diffusion  extracellular to periplasm
   Vanillate [extracellular space] <=> Vanillate [periplasm]

40. Novobiocin transport via diffusion (extracellular to periplasm)
   Novobiocin [extracellular space] <=> Novobiocin [periplasm]
   Genes: none (spontaneous)

41. Novobiocin transport via TolC system
   H+ [periplasm] + Novobiocin [periplasm] => H+ [cytosol] + Novobiocin [extracellular space]
   Genes: (WP_014230771.1 and WP_014231449.1) or (WP_014230771.1 and WP_020332918.1) or (WP_014231449.1 and WP_020332918.1) or (WP_014230771.1 and WP_014231449.1 and WP_020332918.1)

42. Rifampin transport via diffusion (extracellular to periplasm)
   Rifampin [extracellular space] <=> Rifampin [periplasm]
   Genes: none (spontaneous)

43. Rifampin transport via TolC system
   H+ [periplasm] + Rifampin [periplasm] => H+ [cytosol] + Rifampin [extracellular space]
   Genes: (WP_014230771.1 and WP_014231449.1) or (WP_014230771.1 and WP_020332918.1) or (WP_014231449.1 and WP_020332918.1) or (WP_014230771.1 and WP_014231449.1 and WP_020332918.1)

Genes: WP_014235001.1, WP_014231597.1, WP_020335677.1, WP_020334302.1, WP_014230771.1, WP_014231449.1, WP_020332918.1, WP_020334905.1, WP_014231360.1, WP_020334031.1, WP_020334635.1, WP_049873777.1, WP_014231361.1, WP_014233529.1, WP_020333911.1, WP_020334970.1, WP_020335310.1, WP_020333503.1, WP_020334732.1, WP_020333489.1

Subsystem: Transport, Outer Membrane